Glycolysis in Cognaticolwellia beringensis NB097-1

Genome GCF_002076895.1 (Gammaproteobacteria); 11 of 18 orthologous groups present.

- Glk, Glucokinase (COG0837; EC 2.7.1.2): B5D82_RS17025 (WP_081153219.1, 338 aa)
  D-glucose + ATP = D-glucose 6-phosphate + ADP + H(+)
- Pgi, Glucose-6-phosphate isomerase (COG0166; EC 5.3.1.9): B5D82_RS01950 (WP_081148790.1, 548 aa), B5D82_RS05550 (WP_081149838.1, 546 aa), B5D82_RS14870 (WP_081152608.1, 547 aa)
  alpha-D-glucose 6-phosphate = beta-D-fructose 6-phosphate
- PfkA, 6-phosphofructokinase, ATP- or PPi-dependent (COG0205; EC 2.7.1.11;EC 2.7.1.90): B5D82_RS16990 (WP_081154577.1, 340 aa)
  beta-D-fructose 6-phosphate + ATP = beta-D-fructose 1,6-bisphosphate + ADP + H(+); beta-D-fructose 6-phosphate + diphosphate = beta-D-fructose 1,6-bisphosphate + phosphate + H(+)
- RbsK, 6-phosphofructokinase, ribokinase family (COG0524; EC 2.7.1.11): B5D82_RS05555 (WP_081149839.1, 315 aa), B5D82_RS13305 (WP_081152177.1, 311 aa), B5D82_RS18775 (WP_081153868.1, 434 aa)
  beta-D-fructose 6-phosphate + ATP = beta-D-fructose 1,6-bisphosphate + ADP + H(+)
- Fba, Fructose bisphosphate aldolase, class II (COG0191; EC 4.1.2.13): B5D82_RS01420 (WP_081148632.1, 354 aa), B5D82_RS15265 (WP_216628995.1, 359 aa)
  beta-D-fructose 1,6-bisphosphate = D-glyceraldehyde 3-phosphate + dihydroxyacetone phosphate
- TpiA, Triosephosphate isomerase (COG0149; EC 5.3.1.1): B5D82_RS05680 (WP_081149873.1, 256 aa)
  D-glyceraldehyde 3-phosphate = dihydroxyacetone phosphate
- GapA, Glyceraldehyde-3-phosphate dehydrogenase (COG0057; EC 1.2.1.12): B5D82_RS01430 (WP_081148635.1, 337 aa), B5D82_RS14450 (WP_081152495.1, 335 aa), B5D82_RS17040 (WP_081153223.1, 332 aa), B5D82_RS17050 (WP_081153225.1, 483 aa)
  D-glyceraldehyde 3-phosphate + phosphate + NAD(+) = (2R)-3-phospho-glyceroyl phosphate + NADH + H(+)
- Pgk, 3-phosphoglycerate kinase (COG0126; EC 2.7.2.3): B5D82_RS01425 (WP_081148634.1, 392 aa)
  (2R)-3-phosphoglycerate + ATP = (2R)-3-phospho-glyceroyl phosphate + ADP
- GpmI, Phosphoglycerate mutase, BPG-independent (COG0696; EC 5.4.2.12): B5D82_RS09685 (WP_094122787.1, 514 aa)
  (2R)-2-phosphoglycerate = (2R)-3-phosphoglycerate
- Eno, Enolase (COG0148; EC 4.2.1.11): B5D82_RS02985 (WP_081149137.1, 432 aa)
  (2R)-2-phosphoglycerate = phosphoenolpyruvate + H2O
- PykF, Pyruvate kinase (COG0469; EC 2.7.1.40): B5D82_RS17000 (WP_172820654.1, 484 aa)
  pyruvate + ATP = phosphoenolpyruvate + ADP + H(+)
Not found in this genome: Hxk (COG5026), OxdD (COG2140), Pfk2 (COG4809), Fba1 (COG3588), FbaB (COG1830), GpmA (COG0588), ApgM (COG3635)
